Organism: Methanoculleus bourgensis MS2. Proteins placed by automatic annotation (unreviewed entries).

Sub-pathway: D-glyceraldehyde 3-phosphate and glycerone phosphate from D-glucose
Step 2 of 4: glucose-6-phosphate isomerase (EC 5.3.1.9). Genes: gpi1 (BN140_0446, I7LLH3), gpi3 (BN140_2096, I7LNE6)
  alpha-D-glucose 6-phosphate = beta-D-fructose 6-phosphate [RHEA:11816]
Step 3 of 4: diphosphate--fructose-6-phosphate 1-phosphotransferase (EC 2.7.1.90). Genes: pfp (BN140_2247, I7L0Z7)
  beta-D-fructose 6-phosphate + diphosphate = beta-D-fructose 1,6-bisphosphate + phosphate + H(+) [RHEA:13613]
Step 3 of 4: 6-phosphofructokinase (EC 2.7.1.11). Genes: pfkA (BN140_2181, I7LNH8)
  beta-D-fructose 6-phosphate + ATP = beta-D-fructose 1,6-bisphosphate + ADP + H(+) [RHEA:16109]

Sub-pathway: D-glyceraldehyde 3-phosphate from glycerone phosphate
Step 1 of 1: triose-phosphate isomerase (EC 5.3.1.1). Genes: tpiA (BN140_2031, I7LNB3)
  D-glyceraldehyde 3-phosphate = dihydroxyacetone phosphate [RHEA:18585]

Sub-pathway: pyruvate from D-glyceraldehyde 3-phosphate
Step 1 of 5: glyceraldehyde-3-phosphate dehydrogenase (phosphorylating) (EC 1.2.1.12); glyceraldehyde-3-phosphate dehydrogenase (NAD(P)(+)) (phosphorylating) (EC 1.2.1.59). Genes: gap (BN140_2612, I7L1N5)
  D-glyceraldehyde 3-phosphate + phosphate + NAD(+) = (2R)-3-phospho-glyceroyl phosphate + NADH + H(+) [RHEA:10300]
  D-glyceraldehyde 3-phosphate + phosphate + NADP(+) = (2R)-3-phospho-glyceroyl phosphate + NADPH + H(+) [RHEA:10296]
Step 2 of 5: phosphoglycerate kinase (EC 2.7.2.3). Genes: pgk3 (BN140_2180, I7JAE8), pgk1 (BN140_0173, I7KAY5)
  (2R)-3-phosphoglycerate + ATP = (2R)-3-phospho-glyceroyl phosphate + ADP [RHEA:14801]
Step 3 of 5: phosphoglycerate mutase (2,3-diphosphoglycerate-dependent) (EC 5.4.2.11); phosphoglycerate mutase (2,3-diphosphoglycerate-independent) (EC 5.4.2.12). Genes: apgM (BN140_0352, I7KXN9), BN140_1814 (I7LK88), gpmA (BN140_2179, I7LKL7)
  (2R)-2-phosphoglycerate = (2R)-3-phosphoglycerate [RHEA:15901]
Step 4 of 5: phosphopyruvate hydratase (EC 4.2.1.11). Genes: eno (BN140_0579, I7LJ04)
  (2R)-2-phosphoglycerate = phosphoenolpyruvate + H2O [RHEA:10164]
Step 5 of 5: pyruvate kinase (EC 2.7.1.40). Genes: pyk (BN140_2452, I7L1D1)
  pyruvate + ATP = phosphoenolpyruvate + ADP + H(+) [RHEA:18157]

Pathway: glycolysis (carbohydrate degradation) in Methanoculleus bourgensis MS2.
